(3E)-4,8-dimethylnona-1,3,7-triene biosynthesis I

Organism: Zea mays Tzi8
Source: MaizeGDB_E2P2_Tzi8 E2P2 pathway table (computationally predicted pathway/genome database)

Identifier: PWY-5434
Synonyms: nerolidol biosynthesis; 4,8-dimethyl-1,3(E),7-nonatriene biosynthesis; DMNT biosynthesis
Pathway class: (3E)-4,8-dimethylnona-1,3,7-triene biosynthesis
Linked pathways: (2E,6E)-farnesyl diphosphate -> trans, trans-farnesyl diphosphate biosynthesis
Evidence in the reference record: experimental
References: PMID 12481088, 10805454, 16580034, 10482672, 11607499, 15796607

Summary (from the reference record of this pathway):
General Background The two acyclic homoterpenes (3E)-4,8-dimethylnona-1,3,7-triene (DMNT) and 4,8,12-trimethyl-1,3,7,11-tridecatetraene (TMTT) are widespread constituents of flower fragrances. These homoterpenes are released from the foliage of many plant species following herbivore damage. These compounds are part of the arsenal used in plant tritrophic 'indirect defense', which uses the volatile compounds to attract predators of the herbivores and help them locate their prey so that they do less damage to the host plants [PMID 10517823, 16723271]. It has been suggested that DMNT might be stored as a β-glucoside of its sesquiterpenoid precursor (3S,6E)-nerolidol and is cleaved by a β-glucosidase contained in the regurgitant of the feeding insect. DMNT would then be generated by an oxidative degradation as exemplified in this pathway. Synthesis of sesquiterpenes occurs in the cytosol, however, several studies have shown that the isoprene units of DMNT originate both from the cytosolic mevalonate pathway I and the plastidic methylerythritol phosphate pathway [PMID 15796607, 16580034]. About This Pathway The FPP isoprenoid precursor to this pathway is first acted on by a terpene synthase to form nerolidol. Two different enantiomers may be formed. Different plant species have been observed to contain one or both of these enantiomers (see refs in ) and plant enzymes that produce both the R-enantiomer [PMID 12481088] and the S-enantiomer [PMID 10805454, 10482672] have been experimentally identified. The next step in the pathway is an oxidative degradation. This was long hypothesized to occur through the activity of a cytochrome p450 monooxygenase, but experimental proof was lacking until an Arabidopsis p450 enzyme, CYP82G1, was discovered that can catalyze the formation of DMNT from (3S,6E)-nerolidol when expressed in yeast [PMID 21088219]. CYP82G1 is unlikely to perform this function in planta because Arabidopsis thaliana col does not appear to have a nerolidol synthase. However, several potential orthologs of this enzyme in DMNT-producing species may be good candidates to test for DMNT synthase activty. For example, poplar produces DMNT [PMID 14756770] and has a member of the CYP82 family of enzymes, CYP82L2 with 53% amino acid identity to CYP82G1[PMID 21088219]. Although CYP82G1 acted on the (3S,6E)-nerolidol and a number of other plant species, such as Phaseolus lunatus (lima bean), exclusively act on the S-enantiomer, a broad survey of plants revealed that there are examples of species where both enantiomers can be used. And a direct test revealed that the R-enantiomer can be taken up and used by maize to produce DMNT [PMID 12481088]. Although there is now firm evidence that a cytochrome p450 enzyme can catalyze the formation of DMNT the exact mechanism of enzyme action is still being investigated. For instance, it is possible that CYP82G1 may promote the direct transformation of (3S,6E)-nerolidol to DMNT with the concomittant release of but-1-en-3-one as depicted in this pathway diagram. However, this reaction is labeled a "hypothetical" because this has not been experimentally verified. Interestingly, the formation of but-1-en-3-one has not been detected in reactions using an analogous compound TMTT when CYP82G1 is expressed in yeast (see TMTT biosynthesis)[PMID 21088219]. The authors state that but-1-en-3-one may not be detected because of its high chemical reactivity. However, it is also possible that a two-step conversion may occur that includes the formation of intermediate C-13 compound (E)-geranylacetone. This compound has been detected to exist in numerous plant species such as apple and Eucalyptus falcata [PMID 20860027, 20658674]. Several researchers have examined this (3S,6E)-nerolidol to DMNT chemical conversion in different plants ( and see refs in [PMID 21088219]), but further work will be required to clarify the exact manner in which the final step of this pathway is executed.

Reaction steps:
1. (2E,6E)-farnesyl diphosphate + H2O => (3S,6E)-nerolidol + diphosphate (EC 4.2.3.48; RXN-8616)
   enzyme: (3S,6E)-nerolidol synthase, encoded by Zm00042ab217580, Zm00042ab217590, Zm00042ab217620, Zm00042ab239970, Zm00042ab240000
2. H+ + (3S,6E)-nerolidol + NADPH + dioxygen => (3E)-4,8-dimethylnona-1,3,7-triene + but-1-en-3-one + NADP+ + 2 H2O (EC 1.14.13; RXN-11911)
   no enzyme is linked to this step in the database
3. (2E,6E)-farnesyl diphosphate + H2O => (3R,6E)-nerolidol + diphosphate (EC 4.2.3.49; RXN-11575)
   no enzyme is linked to this step in the database
4. H+ + (3R,6E)-nerolidol + NADPH + dioxygen => (3E)-4,8-dimethylnona-1,3,7-triene + but-1-en-3-one + NADP+ + 2 H2O (EC 1.14.13; RXN-8619)
   no enzyme is linked to this step in the database

Genes (5): Zm00042ab217580, Zm00042ab217590, Zm00042ab217620, Zm00042ab239970, Zm00042ab240000
